Organism: Ceratophyllum demersum
Source: MapMan bin assignment (PLAZA 5.0)

Genes assigned to this bin (2):
- CDE02G3666
- CDE09G1207

MapMan bin: Nucleotide metabolism > pyrimidines > de novo biosynthesis > carbamoyl phosphate synthetase heterodimer > small subunit
Identifier: 6.2.1.1.2
Parent bin: Nucleotide metabolism > pyrimidines > de novo biosynthesis > carbamoyl phosphate synthetase heterodimer
